Carbohydrate-active enzymes of one genome, by CAZy family (locus or protein name [GenBank protein]).
Glycoside Hydrolases (GH) in 67 proteins; GlycosylTransferases (GT) in 43 proteins; Polysaccharide Lyases (PL) in 4 proteins; Carbohydrate Esterases (CE) in 5 proteins; Carbohydrate-Binding Modules (CBM) in 11 proteins

GH1 (10): HV312_07845 (AscB) [QLS59244.1]; HV312_18005 [QLS61096.1]; HV312_05390 [QLS58795.1]; HV312_26515 [QLS62906.1]; HV312_06490 [QLS58993.1]; HV312_03945 (BglA) [QLS58524.1]; HV312_11795 [QLS59942.1]; HV312_26550 [QLS62910.1]; HV312_05305 [QLS58778.1]; HV312_04375 [QLS58600.1]
GH2 (1): HV312_13650 [QLS60282.1]
GH3 (2): HV312_16680 (NagZ) [QLS60850.1]; HV312_07885 (BglX) [QLS59251.1]
GH4 (5): HV312_00075 [QLS57802.1]; HV312_15770 [QLS60680.1]; HV312_13215 [QLS60197.1]; HV312_00425 [QLS57864.1]; HV312_24510 [QLS62279.1]
GH5+CBM35 (1): HV312_05300 [QLS58777.1]
GH8 (2): HV312_01135 (BcsZ) [QLS57996.1]; HV312_01095 [QLS57988.1]
GH13 (4): HV312_09175 (AmyA) [QLS59483.1]; HV312_23530 (TreC) [QLS62099.1]; HV312_00855 [QLS57943.1]; HV312_12460 [QLS60065.1]
GH18 (1): HV312_15980 [QLS60721.1]
GH19 (2): HV312_05795 [QLS58865.1]; HV312_14850 [QLS60506.1]
GH23 (5): HV312_22495 (SltY) [QLS61909.1]; HV312_09840 (EmtA) [QLS59601.1]; HV312_06150 (MltF) [QLS58926.1]; HV312_03685 (MltC) [QLS62658.1]; HV312_24810 [QLS62333.1]
GH23+CBM50+CBM50 (1): HV312_21250 (MltD) [QLS61683.1]
GH31 (2): HV312_17980 [QLS61091.1]; HV312_00415 (YicI) [QLS57862.1]
GH32 (2): HV312_19730 [QLS61402.1]; HV312_04315 [QLS62668.1]
GH33 (1): HV312_13535 [QLS60261.1]
GH36 (1): HV312_26020 [QLS62544.1]
GH37 (2): HV312_01195 (TreF) [QLS58007.1]; HV312_09860 [QLS59605.1]
GH42 (2): HV312_20200 [QLS61489.1]; HV312_23725 [QLS62138.1]
GH43 (1): HV312_21830 [QLS61784.1]
GH43+CBM91 (1): HV312_23255 [QLS62046.1]
GH53 (1): HV312_20205 [QLS61490.1]
GH77 (1): HV312_01640 (MalQ) [QLS58094.1]
GH78 (2): HV312_12190 [QLS60017.1]; HV312_26725 [QLS62937.1]
GH91 (1): HV312_26000 [QLS62540.1]
GH102 (1): HV312_04805 (MltA) [QLS58681.1]
GH103 (1): HV312_05470 (MltB) [QLS58811.1]
GH105 (1): HV312_09335 [QLS59507.1]
GH186 (2): HV312_16890 (MdoG) [QLS60886.1]; HV312_11885 [QLS59959.1]
GHnc (6): HV312_27080 [QLS62992.1]; HV312_24340 [QLS62880.1]; HV312_15445 [QLS60617.1]; HV312_08905 [QLS59436.1]; HV312_00860 [QLS57944.1]; HV312_16725 (YceG) [QLS60858.1]
GT2 (12): HV312_16885 (MdoH) [QLS60885.1]; HV312_00665 [QLS57907.1]; HV312_08205 [QLS59310.1]; HV312_08295 [QLS59328.1]; HV312_24460 (PgaC) [QLS62270.1]; HV312_00730 [QLS57920.1]; HV312_00655 [QLS57905.1]; HV312_01075 (BcsA) [QLS57984.1]; HV312_08220 [QLS59313.1]; HV312_01125 (BcsA) [QLS57994.1]; HV312_08195 [QLS59308.1]; HV312_01320 (ArnC) [QLS58031.1]
GT4 (2): HV312_00675 [QLS57909.1]; HV312_00670 [QLS57908.1]
GT5 (1): HV312_01585 (GlgA) [QLS58083.1]
GT9 (5): HV312_00680 (RfaQ) [QLS57910.1]; HV312_00710 (RfaF) [QLS57916.1]; HV312_16260 [QLS62802.1]; HV312_00690 [QLS57912.1]; HV312_00705 (RfaC) [QLS57915.1]
GT19 (1): HV312_21405 (LpxB) [QLS61706.1]
GT20 (1): HV312_09320 (OtsA) [QLS59504.1]
GT26 (1): HV312_25555 (RffM) [QLS62460.1]
GT28 (1): HV312_21930 (MurG) [QLS61804.1]
GT30 (1): HV312_00660 (WaaA) [QLS57906.1]
GT35 (3): HV312_01590 (GlgP) [QLS58084.1]; HV312_17235 [QLS60949.1]; HV312_01635 (MalP) [QLS58093.1]
GT51 (4): HV312_01735 (MrcA) [QLS58112.1]; HV312_02510 (MtgA) [QLS58261.1]; HV312_06300 (PbpC) [QLS58956.1]; HV312_21560 (MrcB) [QLS61736.1]
GT56 (1): HV312_25565 [QLS62462.1]
GT73 (1): HV312_00700 [QLS57914.1]
GT83 (1): HV312_01335 (ArnT) [QLS58034.1]
GT99+GT2+GTnc (1): HV312_08310 [QLS59331.1]
GT119 (2): HV312_21935 (FtsW) [QLS61805.1]; HV312_18935 (MrdB) [QLS61251.1]
GT120 (1): HV312_25560 (WzyE) [QLS62461.1]
GT121 (1): HV312_00695 [QLS57913.1]
GTnc (1): HV312_08210 [QLS59311.1]
PL17 (1): HV312_09695 [QLS59577.1]
PL22 (1): HV312_04285 [QLS58585.1]
PL38 (2): HV312_09700 [QLS59578.1]; HV312_09725 [QLS62720.1]
CE4 (1): HV312_12705 (PuuE) [QLS60108.1]
CE4+GH153 (1): HV312_24455 (PgaB) [QLS62269.1]
CE8 (1): HV312_18310 [QLS61155.1]
CE9 (1): HV312_18775 (NagA) [QLS61229.1]
CE11 (1): HV312_21900 (LpxC) [QLS61798.1]
CBM34+GH13 (1): HV312_20650 (MalZ) [QLS61577.1]
CBM41+CBM48+GH13 (1): HV312_21580 (PulA) [QLS61739.1]
CBM48+GH13 (2): HV312_01575 (GlgX) [QLS58081.1]; HV312_01570 (GlgB) [QLS58080.1]
CBM50 (3): HV312_05120 (NlpD) [QLS58741.1]; HV312_09425 (MepM) [QLS59525.1]; HV312_04020 [QLS58538.1]

Name of this entry: Klebsiella variicola RHBSTW-00883.